Flagellar assembly - Flavobacterium bizetiae
KEGG pathway fbi02040
Organism: Flavobacterium bizetiae (Prokaryotes > Bacteria > Bacteroidota > Flavobacterium)
The steps and any description are KEGG's general ones. This genome's genes are matched to them by orthology.
Class: Cellular Processes > Cell motility

[Genes]
L0669_07400: sigma-70 family RNA polymerase sigma factor [K03086]
rpoN (L0669_03075): RNA polymerase factor sigma-54 [K03092]
